Organism: Comamonas aquatica DA1877. Proteins placed by automatic annotation (unreviewed entries).

Sub-pathway: prephenate from chorismate
Step 1 of 1: chorismate mutase (EC 5.4.99.5); prephenate dehydratase (EC 4.2.1.51). Genes: AX13_09230 (A0A014MLA7)
  chorismate = prephenate [RHEA:13897]
  prephenate + H(+) = 3-phenylpyruvate + CO2 + H2O [RHEA:21648]

Pathway: prephenate biosynthesis (metabolic intermediate biosynthesis) in Comamonas aquatica DA1877.
